Organism: Lactobacillus porci. Proteins placed by automatic annotation (unreviewed entries).

Sub-pathway: 5-amino-1-(5-phospho-D-ribosyl)imidazole from N(2)-formyl-N(1)-(5-phospho-D-ribosyl)glycinamide
Step 1 of 2: phosphoribosylformylglycinamidine synthase (EC 6.3.5.3). Genes: purS (FYJ62_03405, A0A6A8MD90), purL (FYJ62_03415, A0A6A8MDN5)
  N(2)-formyl-N(1)-(5-phospho-beta-D-ribosyl)glycinamide + L-glutamine + ATP + H2O = 2-formamido-N(1)-(5-O-phospho-beta-D-ribosyl)acetamidine + L-glutamate + ADP + phosphate + H(+) [RHEA:17129]
Step 1 of 2: phosphoribosylformylglycinamidine synthase (EC 6.3.5.3); glutaminase (EC 3.5.1.2). Genes: purQ (FYJ62_03410, A0A6A8MAP4)
  N(2)-formyl-N(1)-(5-phospho-beta-D-ribosyl)glycinamide + L-glutamine + ATP + H2O = 2-formamido-N(1)-(5-O-phospho-beta-D-ribosyl)acetamidine + L-glutamate + ADP + phosphate + H(+) [RHEA:17129]
  L-glutamine + H2O = L-glutamate + NH4(+) [RHEA:15889]
Step 2 of 2: phosphoribosylformylglycinamidine cyclo-ligase (EC 6.3.3.1). Genes: purM (FYJ62_03425, A0A6A8MCJ7)
  2-formamido-N(1)-(5-O-phospho-beta-D-ribosyl)acetamidine + ATP = 5-amino-1-(5-phospho-beta-D-ribosyl)imidazole + ADP + phosphate + H(+) [RHEA:23032]

Sub-pathway: 5-amino-1-(5-phospho-D-ribosyl)imidazole-4-carboxylate from 5-amino-1-(5-phospho-D-ribosyl)imidazole (N5-CAIR route)
Step 1 of 2: 5-(carboxyamino)imidazole ribonucleotide synthase (EC 6.3.4.18). Genes: purK (FYJ62_03390, A0A6A8MBG7)
  5-amino-1-(5-phospho-beta-D-ribosyl)imidazole + hydrogencarbonate + ATP = 5-carboxyamino-1-(5-phospho-D-ribosyl)imidazole + ADP + phosphate + 2 H(+) [RHEA:19317]
Step 2 of 2: 5-(carboxyamino)imidazole ribonucleotide mutase (EC 5.4.99.18). Genes: purE (FYJ62_03385, A0A6A8MBZ8)
  5-carboxyamino-1-(5-phospho-D-ribosyl)imidazole + H(+) = 5-amino-1-(5-phospho-D-ribosyl)imidazole-4-carboxylate [RHEA:13193]

Sub-pathway: 5-amino-1-(5-phospho-D-ribosyl)imidazole-4-carboxamide from 5-amino-1-(5-phospho-D-ribosyl)imidazole-4-carboxylate
Step 1 of 2: phosphoribosylaminoimidazolesuccinocarboxamide synthase (EC 6.3.2.6). Genes: purC (FYJ62_03400, A0A6A8MC02)
  5-amino-1-(5-phospho-D-ribosyl)imidazole-4-carboxylate + L-aspartate + ATP = (2S)-2-[5-amino-1-(5-phospho-beta-D-ribosyl)imidazole-4-carboxamido]succinate + ADP + phosphate + 2 H(+) [RHEA:22628]
Step 2 of 2: adenylosuccinate lyase (EC 4.3.2.2). Genes: purB (FYJ62_03395, A0A6A8MAG6)
  N(6)-(1,2-dicarboxyethyl)-AMP = fumarate + AMP [RHEA:16853]
  (2S)-2-[5-amino-1-(5-phospho-beta-D-ribosyl)imidazole-4-carboxamido]succinate = 5-amino-1-(5-phospho-beta-D-ribosyl)imidazole-4-carboxamide + fumarate [RHEA:23920]

Sub-pathway: IMP from 5-formamido-1-(5-phospho-D-ribosyl)imidazole-4-carboxamide
Step 1 of 1: IMP cyclohydrolase (EC 3.5.4.10); phosphoribosylaminoimidazolecarboxamide formyltransferase (EC 2.1.2.3); phosphoribosylglycinamide formyltransferase 1 (EC 2.1.2.2). Genes: purH (FYJ62_03430, A0A6A8MCW2)
  IMP + H2O = 5-formamido-1-(5-phospho-D-ribosyl)imidazole-4-carboxamide [RHEA:18445]
  (6R)-10-formyltetrahydrofolate + 5-amino-1-(5-phospho-beta-D-ribosyl)imidazole-4-carboxamide = 5-formamido-1-(5-phospho-D-ribosyl)imidazole-4-carboxamide + (6S)-5,6,7,8-tetrahydrofolate [RHEA:22192]
  N(1)-(5-phospho-beta-D-ribosyl)glycinamide + (6R)-10-formyltetrahydrofolate = N(2)-formyl-N(1)-(5-phospho-beta-D-ribosyl)glycinamide + (6S)-5,6,7,8-tetrahydrofolate + H(+) [RHEA:15053]

Sub-pathway: N(1)-(5-phospho-D-ribosyl)glycinamide from 5-phospho-alpha-D-ribose 1-diphosphate
Step 1 of 2: amidophosphoribosyltransferase (EC 2.4.2.14). Genes: purF (FYJ62_03420, A0A6A8MDL6)
  5-phospho-beta-D-ribosylamine + L-glutamate + diphosphate = 5-phospho-alpha-D-ribose 1-diphosphate + L-glutamine + H2O [RHEA:14905]
Step 2 of 2: phosphoribosylamine--glycine ligase (EC 6.3.4.13). Genes: purD (FYJ62_03435, A0A6A8MC05)
  5-phospho-beta-D-ribosylamine + glycine + ATP = N(1)-(5-phospho-beta-D-ribosyl)glycinamide + ADP + phosphate + H(+) [RHEA:17453]

Pathway: IMP biosynthesis via de novo pathway (purine metabolism) in Lactobacillus porci.
